# Nitrotoluene degradation - Limnobaculum zhutongyuii
KEGG pathway prag00633
Organism: Limnobaculum zhutongyuii (Prokaryotes > Bacteria > Enterobacteria > Limnobaculum)
Derived from the reference map by orthology, which does not show that the pathway is active here.
Class: Metabolism > Xenobiotics biodegradation and metabolism

Reactions
Trinitrotoluene => 4-Hydroxylamino-2,6-dinitrotoluene. Trinitrotoluene + 2 NADPH + 2 H+ <=> 4-Hydroxylamino-2,6-dinitrotoluene + 2 NADP+ + H2O (R08014, EC 1.-.-.-). Catalysed by N-ethylmaleimide reductase: EKN56_07895, EKN56_07930.
2,4-Diamino-6-nitrotoluene <=> 2,4-Diamino-6-hydroxylaminotoluene (R08034, EC 1.12.99.6). Catalysed by hydrogenase large subunit: hybC (EKN56_18090); hydrogenase small subunit: hybO (EKN56_18105).
Trinitrotoluene => 4-Hydroxylamino-2,6-dinitrotoluene. Trinitrotoluene + 2 NADH + 2 H+ <=> 4-Hydroxylamino-2,6-dinitrotoluene + 2 NAD+ + H2O (R08017, EC 1.-.-.-). Catalysed by N-ethylmaleimide reductase: EKN56_07895, EKN56_07930.
Trinitrotoluene => 2-Hydroxylamino-4,6-dinitrotoluene. Trinitrotoluene + 2 NADH + 2 H+ <=> 2-Hydroxylamino-4,6-dinitrotoluene + 2 NAD+ + H2O (R08042, EC 1.-.-.-). Catalysed by N-ethylmaleimide reductase: EKN56_07895, EKN56_07930.
